Organism: Trochodendron aralioides
Source: MapMan bin assignment (PLAZA 5.0)

Genes assigned to this bin (1):
- TAR628G0201

MapMan bin: RNA processing > organelle machinery > post-transcriptional gene expression regulation > plastidial mRNA chaperone (RLSB/BSF)
Identifier: 16.11.5.1
Parent bin: RNA processing > organelle machinery > post-transcriptional gene expression regulation
